A KEGG organism pathway
Organism: Pseudoxanthomonas suwonensis 11-1 (Prokaryotes > Bacteria > other Gammaproteobacteria > Pseudoxanthomonas)
Projected from a reference pathway through KEGG orthologs, so not all of it need apply to this organism.

## Reaction sequence 1
(1) Pantothenate => D-4'-Phosphopantothenate. ATP + Pantothenate <=> ADP + D-4'-Phosphopantothenate (R03018, EC 2.7.1.33). Catalysed by type III pantothenate kinase: Psesu_2533.
(2) D-4'-Phosphopantothenate => (R)-4'-Phosphopantothenoyl-L-cysteine. CTP + D-4'-Phosphopantothenate + L-Cysteine <=> CMP + Diphosphate + (R)-4'-Phosphopantothenoyl-L-cysteine (R04231, EC 6.3.2.5). Catalysed by phosphopantothenoylcysteine decarboxylase / phosphopantothenate---cysteine ligase: Psesu_0155.
(3) (R)-4'-Phosphopantothenoyl-L-cysteine => Pantetheine 4'-phosphate. (R)-4'-Phosphopantothenoyl-L-cysteine <=> Pantetheine 4'-phosphate + CO2 (R03269, EC 4.1.1.36). Catalysed by phosphopantothenoylcysteine decarboxylase / phosphopantothenate---cysteine ligase: Psesu_0155.
(4) Pantetheine 4'-phosphate <=> Dephospho-CoA. ATP + Pantetheine 4'-phosphate <=> Diphosphate + Dephospho-CoA (R03035, EC 2.7.7.3). Catalysed by pantetheine-phosphate adenylyltransferase: Psesu_1193.
(5) Dephospho-CoA => CoA. ATP + Dephospho-CoA <=> ADP + CoA (R00130, EC 2.7.1.24). Catalysed by dephospho-CoA kinase: Psesu_0651.

## Reaction sequence 2 (genes listed for only part of it)
(1) L-Valine <=> 3-Methyl-2-oxobutanoic acid. Reaction R01214. No gene is listed for this step.
(2) 3-Methyl-2-oxobutanoic acid => 2-Dehydropantoate. 5,10-Methylenetetrahydrofolate + 3-Methyl-2-oxobutanoic acid + H2O <=> Tetrahydrofolate + 2-Dehydropantoate (R01226, EC 2.1.2.11). Catalysed by 3-methyl-2-oxobutanoate hydroxymethyltransferase: Psesu_1051.
(3) 2-Dehydropantoate <=> (R)-Pantoate. (R)-Pantoate + NADP+ <=> 2-Dehydropantoate + NADPH + H+ (R02472, EC 1.1.1.169). Catalysed by 2-dehydropantoate 2-reductase: Psesu_3097.
(4) New starting compound: L-Aspartate => beta-Alanine. L-Aspartate <=> beta-Alanine + CO2 (R00489, EC 4.1.1.11). Catalysed by aspartate 1-decarboxylase: Psesu_1053.
(5) (R)-Pantoate + beta-Alanine => Pantothenate. ATP + (R)-Pantoate + beta-Alanine <=> AMP + Diphosphate + Pantothenate (R02473, EC 6.3.2.1). Catalysed by pantoate--beta-alanine ligase: Psesu_1052.

## Further reactions
Pantetheine 4'-phosphate <=> Dephospho-CoA. Dephospho-CoA + H2O <=> Pantetheine 4'-phosphate + AMP (R03036, EC 3.6.1.9). Catalysed by nucleoside triphosphate diphosphatase: Psesu_0729.
CoA + Apo-[acyl-carrier protein] => Acyl-carrier protein + Adenosine 3',5'-bisphosphate. CoA + Apo-[acyl-carrier protein] <=> Adenosine 3',5'-bisphosphate + Acyl-carrier protein (R01625, EC 2.7.8.-). Catalysed by 4'-phosphopantetheinyl transferase: Psesu_2849.
Acyl-carrier protein => Pantetheine 4'-phosphate + Apo-[acyl-carrier protein]. Acyl-carrier protein + H2O <=> Pantetheine 4'-phosphate + Apo-[acyl-carrier protein] (R01623, EC 3.1.4.14). Catalysed by acyl carrier protein phosphodiesterase: Psesu_2686.
Pyruvate => (S)-2-Acetolactate. (S)-2-Acetolactate + CO2 <=> 2 Pyruvate (R00226, EC 2.2.1.6). Catalysed by acetolactate synthase I/II/III large subunit: Psesu_0444; acetolactate synthase II small subunit: Psesu_0443.
(S)-2-Acetolactate => (R)-2,3-Dihydroxy-3-methylbutanoate. (R)-2,3-Dihydroxy-3-methylbutanoate + NADP+ <=> (S)-2-Acetolactate + NADPH + H+ (R04439, EC 1.1.1.86). Catalysed by ketol-acid reductoisomerase: Psesu_0445.
(R)-2,3-Dihydroxy-3-methylbutanoate => 3-Methyl-2-oxobutanoic acid. (R)-2,3-Dihydroxy-3-methylbutanoate <=> 3-Methyl-2-oxobutanoic acid + H2O (R04441, EC 4.2.1.9). Catalysed by dihydroxy-acid dehydratase: Psesu_0446.
Pantetheine => Pantetheine 4'-phosphate. ATP + Pantetheine <=> ADP + Pantetheine 4'-phosphate (R02971, EC 2.7.1.33). Catalysed by type III pantothenate kinase: Psesu_2533.
N-((R)-Pantothenoyl)-L-cysteine => (R)-4'-Phosphopantothenoyl-L-cysteine. ATP + N-((R)-Pantothenoyl)-L-cysteine <=> ADP + (R)-4'-Phosphopantothenoyl-L-cysteine (R04391, EC 2.7.1.33). Catalysed by type III pantothenate kinase: Psesu_2533.

The pathway described above: Pantothenate and CoA biosynthesis - Pseudoxanthomonas suwonensis 11-1
KEGG pathway psu00770
Class: Metabolism > Metabolism of cofactors and vitamins

## Modules complete in this genome
Coenzyme A biosynthesis, pantothenate => CoA (M00120)
